# Lysine biosynthesis - Marinimicrobium sp. C6131
KEGG pathway mke00300
Organism: Marinimicrobium sp. C6131 (Prokaryotes > Bacteria > other Gammaproteobacteria > Marinimicrobium)
The steps and any description are KEGG's general ones. This genome's genes are matched to them by orthology.
Class: Metabolism > Amino acid metabolism

Lysine biosynthesis, succinyl-DAP pathway, aspartate => lysine (module M00016, complete in this genome):
1) L-Aspartate => 4-Phospho-L-aspartate. ATP + L-Aspartate <=> ADP + 4-Phospho-L-aspartate (R00480, EC 2.7.2.4). Catalysed by aspartate kinase: OOT55_03000, OOT55_04795.
2) 4-Phospho-L-aspartate => L-Aspartate 4-semialdehyde. L-Aspartate 4-semialdehyde + Orthophosphate + NADP+ <=> 4-Phospho-L-aspartate + NADPH + H+ (R02291, EC 1.2.1.11). Catalysed by aspartate-semialdehyde dehydrogenase: asd (OOT55_06155).
3) L-Aspartate 4-semialdehyde => (2S,4S)-4-Hydroxy-2,3,4,5-tetrahydrodipicolinate. L-Aspartate 4-semialdehyde + Pyruvate <=> (2S,4S)-4-Hydroxy-2,3,4,5-tetrahydrodipicolinate + H2O (R10147, EC 4.3.3.7). Catalysed by 4-hydroxy-tetrahydrodipicolinate synthase: dapA (OOT55_01660), OOT55_09260.
4) (2S,4S)-4-Hydroxy-2,3,4,5-tetrahydrodipicolinate => 2,3,4,5-Tetrahydrodipicolinate. 2,3,4,5-Tetrahydrodipicolinate + NAD+ + H2O <=> (2S,4S)-4-Hydroxy-2,3,4,5-tetrahydrodipicolinate + NADH + H+ (R04198, EC 1.17.1.8). Catalysed by 4-hydroxy-tetrahydrodipicolinate reductase: dapB (OOT55_00160). Alternatively: 2,3,4,5-Tetrahydrodipicolinate + NADP+ + H2O <=> (2S,4S)-4-Hydroxy-2,3,4,5-tetrahydrodipicolinate + NADPH + H+ (R04199, EC 1.17.1.8). Catalysed by 4-hydroxy-tetrahydrodipicolinate reductase: dapB.
5) 2,3,4,5-Tetrahydrodipicolinate => N-Succinyl-2-L-amino-6-oxoheptanedioate. Succinyl-CoA + 2,3,4,5-Tetrahydrodipicolinate + H2O <=> CoA + N-Succinyl-2-L-amino-6-oxoheptanedioate (R04365, EC 2.3.1.117). Catalysed by 2,3,4,5-tetrahydropyridine-2,6-dicarboxylate N-succinyltransferase: dapD (OOT55_07805).
6) N-Succinyl-2-L-amino-6-oxoheptanedioate <=> N-Succinyl-LL-2,6-diaminoheptanedioate. N-Succinyl-LL-2,6-diaminoheptanedioate + 2-Oxoglutarate <=> N-Succinyl-2-L-amino-6-oxoheptanedioate + L-Glutamate (R04475, EC 2.6.1.17). Catalysed by acetylornithine/N-succinyldiaminopimelate aminotransferase: OOT55_01770; N-succinyldiaminopimelate aminotransferase: dapC (OOT55_07340).
7) N-Succinyl-LL-2,6-diaminoheptanedioate => LL-2,6-Diaminoheptanedioate. N-Succinyl-LL-2,6-diaminoheptanedioate + H2O <=> Succinate + LL-2,6-Diaminoheptanedioate (R02734, EC 3.5.1.18). Catalysed by succinyl-diaminopimelate desuccinylase: dapE (OOT55_07810).
8) LL-2,6-Diaminoheptanedioate <=> meso-2,6-Diaminoheptanedioate (R02735, EC 5.1.1.7). Catalysed by diaminopimelate epimerase: dapF (OOT55_13585).
9) meso-2,6-Diaminoheptanedioate => L-Lysine. meso-2,6-Diaminoheptanedioate <=> L-Lysine + CO2 (R00451, EC 4.1.1.20). Catalysed by diaminopimelate decarboxylase: lysA (OOT55_13590).

Further reactions:
  meso-2,6-Diaminoheptanedioate => UDP-N-acetylmuramoyl-L-alanyl-gamma-D-glutamyl-meso-2,6-diaminopimelate. ATP + UDP-N-acetylmuramoyl-L-alanyl-D-glutamate + meso-2,6-Diaminoheptanedioate <=> ADP + Orthophosphate + UDP-N-acetylmuramoyl-L-alanyl-gamma-D-glutamyl-meso-2,6-diaminopimelate (R02788, EC 6.3.2.13). Catalysed by UDP-N-acetylmuramoyl-L-alanyl-D-glutamate--2,6-diaminopimelate ligase: OOT55_08550.
  UDP-N-acetylmuramoyl-L-alanyl-gamma-D-glutamyl-meso-2,6-diaminopimelate => UDP-N-acetylmuramoyl-L-alanyl-D-glutamyl-6-carboxy-L-lysyl-D-alanyl-D-alanine. ATP + UDP-N-acetylmuramoyl-L-alanyl-gamma-D-glutamyl-meso-2,6-diaminopimelate + D-Alanyl-D-alanine <=> ADP + Orthophosphate + UDP-N-acetylmuramoyl-L-alanyl-D-glutamyl-6-carboxy-L-lysyl-D-alanyl-D-alanine (R04617, EC 6.3.2.10). Catalysed by UDP-N-acetylmuramoyl-tripeptide--D-alanyl-D-alanine ligase: OOT55_08545.
  L-Homoserine <=> L-Aspartate 4-semialdehyde. L-Homoserine + NAD+ <=> L-Aspartate 4-semialdehyde + NADH + H+ (R01773, EC 1.1.1.3). Catalysed by homoserine dehydrogenase: OOT55_03730.
  L-Homoserine <=> L-Aspartate 4-semialdehyde. L-Homoserine + NADP+ <=> L-Aspartate 4-semialdehyde + NADPH + H+ (R01775, EC 1.1.1.3). Catalysed by homoserine dehydrogenase: OOT55_03730.

Modules complete in this genome:
  Lysine biosynthesis, succinyl-DAP pathway, aspartate => lysine (M00016)
